Bacterial chemotaxis - Billgrantia sulfidoxydans
KEGG pathway hsx02030
Organism: Billgrantia sulfidoxydans (Prokaryotes > Bacteria > other Gammaproteobacteria > Billgrantia)
Derived from the reference map by orthology, which does not show that the pathway is active here.
Class: Cellular Processes > Cell motility

Interactions and regulation (reference wiring, genes placed by orthology):
- Key: -> activation, -| inhibition, => induced expression, =| repressed expression, --- binding, -+- dissociation, ..> indirect effect, -/- lost interaction, ... state change.
- cheA -> cheY; HNO51_11995 [cheB] (phosphorylation)
- HNO51_11995 [cheB] -> HNO51_02040 [mcp] group (HNO51_02040 [mcp], HNO51_03340 [mcp], HNO51_04130 [mcp], HNO51_08380 [mcp], HNO51_10355 [mcp], HNO51_12225 [mcp], HNO51_13385 [mcp], HNO51_15800 [mcp], HNO51_20165 [mcp], HNO51_07435 [tsr], HNO51_08570 [tsr], HNO51_11990 [tsr], HNO51_12015 [tsr]); HNO51_12005 [aer]/HNO51_12010 [aer] (demethylation, inhibition)
- HNO51_12005 [aer]/HNO51_12010 [aer] -> the complex of HNO51_12020 [cheW] + cheA
- HNO51_02040 [mcp] group -> the complex of HNO51_12020 [cheW] + cheA
- cheY ..> the complex of fliN + fliM + fliG
- the complex of fliN + fliM + fliG ..> the complex of motA/HNO51_11935 [motA] + motB/HNO51_11930 [motB]/HNO51_12230 [motB]
- HNO51_12000 [cheR] -> HNO51_02040 [mcp] group; HNO51_12005 [aer]/HNO51_12010 [aer] (methylation, inhibition)
- cheZ -| cheY (dephosphorylation)
- fliN -| cheY (dephosphorylation)
- Maltose -> malE
- D-Ribose -> HNO51_20110 [rbsB]
- Serine -> HNO51_07435 [tsr] group (HNO51_07435 [tsr], HNO51_08570 [tsr], HNO51_11990 [tsr], HNO51_12015 [tsr])
- HNO51_07435 [tsr] group -> the complex of HNO51_12020 [cheW] + cheA

Genes:
- HNO51_02040: HAMP domain-containing protein [K03406]
- HNO51_03340: HAMP domain-containing protein [K03406]
- HNO51_04130: HAMP domain-containing protein [K03406]
- HNO51_08380: HAMP domain-containing protein [K03406]
- HNO51_10355: methyl-accepting chemotaxis protein [K03406]
- HNO51_12225: HAMP domain-containing protein [K03406]
- HNO51_13385: methyl-accepting chemotaxis protein [K03406]
- HNO51_15800: HAMP domain-containing protein [K03406]
- HNO51_20165: HAMP domain-containing protein [K03406]
- HNO51_07435: HAMP domain-containing protein [K05874]
- HNO51_08570: HAMP domain-containing protein [K05874]
- HNO51_11990: HAMP domain-containing protein [K05874]
- HNO51_12015: HAMP domain-containing protein [K05874]
- HNO51_12005: PAS domain-containing protein [K03776]
- HNO51_12010: PAS domain-containing protein [K03776]
- malE (HNO51_17360): maltose/maltodextrin ABC transporter substrate-binding protein MalE [K10108]
- HNO51_20110: substrate-binding domain-containing protein [K10439]
- cheA (HNO51_12025): chemotaxis protein CheA [K03407; EC 2.7.13.3]
- HNO51_12020: chemotaxis protein CheW [K03408]
- cheY (HNO51_11985): chemotaxis protein CheY [K03413]
- cheZ (HNO51_11980): protein phosphatase CheZ [K03414]
- HNO51_11995: chemotaxis response regulator protein-glutamate methylesterase [K03412; EC 3.1.1.61, 3.5.1.44]
- HNO51_12000: chemotaxis protein CheR [K00575; EC 2.1.1.80]
- fliG (HNO51_12255): flagellar motor switch protein FliG [K02410]
- fliM (HNO51_12285): flagellar motor switch protein FliM [K02416]
- fliN (HNO51_12290): flagellar motor switch protein FliN [K02417]
- HNO51_11935: chemotaxis protein MotA [K02556]
- motA (HNO51_12035): flagellar motor stator protein MotA [K02556]
- HNO51_11930: OmpA family protein [K02557]
- motB (HNO51_12030): flagellar motor protein MotB [K02557]
- HNO51_12230: OmpA family protein [K02557]
